AGORA2 Prevotella copri CB7 DSM 18205: Sulfur metabolism
Organism: Prevotella copri CB7 DSM 18205
3 reactions and 4 genes.
Reactions are grouped by the subsystem they have in other AGORA2 strains.

1. Adenosine phosphosulfate reductase (Menaquinol) (APSRmq), EC 1.8.4.8
   Menaquinol 8 + Phosphoadenosine phosphosulfate → 2 proton + Menaquinone 8 + adenosine 3,5-bismonophosphate(4-) + Sulfite  (cytoplasm)
   Genes: 537011.5.peg.2414 or 537011.5.peg.3288

2. AMP,sulfite:thioredoxin-disulfide oxidoreductase(adenosine-5-phosphosulfate-forming) (PAAMOR), EC 1.8.4.10
   Water + Phosphoadenosine phosphosulfate + Reduced thioredoxin → AMP + 2 proton + hydrogenphosphate + Sulfite + Oxidized thioredoxin  (cytoplasm)
   Genes: 537011.5.peg.2414 or 537011.5.peg.3288
   MetaNetX MNXR81713

3. Thioredoxin reductase (EC 1.8.1.9) (TRDRr)
   proton + Nicotinamide adenine dinucleotide phosphate - reduced + Oxidized thioredoxin ⇌ Nicotinamide adenine dinucleotide phosphate + Reduced thioredoxin  (cytoplasm)
   Genes: 537011.5.peg.2480 or 537011.5.peg.3098
   MetaNetX MNXR84310